Organism: Escherichia coli Nissle 1917
Source: ECOL316435-WGSCyc 22.0 (computationally predicted pathway/genome database)

Steps:
1. ADP + a reduced thioredoxin <=> dADP + an oxidized thioredoxin + H2O (EC 1.17.4.1)
   enzyme: Ribonucleotide reductase of class Ia (aerobic),alpha subunit, encoded by GNBM-233
   enzyme: Ribonucleotide reductase of class Ia (aerobic),beta subunit, encoded by GNBM-234
   enzyme: Ribonucleotide reductase of class Ib (aerobic),alpha subunit, encoded by GNBM-4216
   enzyme: Ribonucleotide reductase of class Ib (aerobic),beta subunit, encoded by GNBM-4217
2. dADP + ATP => dATP + ADP (EC 2.7.4.6)
   enzyme: Nucleoside diphosphate kinase, encoded by GNBM-492

Genes (5): GNBM-233, GNBM-234, GNBM-4216, GNBM-4217, GNBM-492

This is the pathway adenosine deoxyribonucleotides de novo biosynthesis

Identifier: PWY-7227
Pathway class: Adenosine Deoxyribonucleotides De Novo Biosynthesis
Part of: superpathway of purine nucleotides de novo biosynthesis I; superpathway of adenosine nucleotides de novo biosynthesis I
Linked pathways: ADP -> adenosine ribonucleotides de novo biosynthesis
Evidence: computational
